Organism: Sorghum bicolor
Source: MapMan bin assignment (PLAZA 5.0)

Genes assigned to this bin (1):
- LOC8080864 (uncharacterized LOC8080864)

MapMan bin: Protein modification > acetylation > N-terminal acetylase (NAA70)
Identifier: 18.2.6
Parent bin: Protein modification > acetylation
